Mycolic acid biosynthesis in Streptomyces fulvorobeus

Class: Lipid metabolism. Proteins placed by automatic annotation (unreviewed entries).

Member: enoyl-[acyl-carrier-protein] reductase (NADH) (EC 1.3.1.9). Genes: Sfulv_11380 (A0A7J0C2Q8)
  a 2,3-saturated acyl-[ACP] + NAD(+) = a (2E)-enoyl-[ACP] + NADH + H(+) [RHEA:10240]
